Pentose phosphate pathway in Corynebacterium jeikeium Cj30184 10
Subsystem of AGORA2 Corynebacterium jeikeium Cj30184 10, a genome-scale metabolic model of Corynebacterium jeikeium Cj30184 10, version 2.01. It holds 17 reactions and 13 genes.

1. Deoxyribokinase (DRBK), EC 2.7.1.15
   ATP + 2-deoxy-D-ribose -> 2-deoxy-D-ribose 5-phosphate(2-) + ADP + H+  (cytosol)
   Genes: JQ45_RS03995
   Rhea 30874; KEGG R02750; MetaNetX MNXR97781

2. 2-Deoxy-D-ribose-5-phosphate acetaldehyde-lyase (DRPAr), EC 4.1.2.4
   2-deoxy-D-ribose 5-phosphate(2-) <-> Acetaldehyde + Glyceraldehyde 3-phosphate  (cytosol)
   Genes: JQ45_RS08765
   MetaNetX MNXR50871

3. Transaldolase (TALA), EC 2.2.1.2
   Glyceraldehyde 3-phosphate + Sedoheptulose 7-phosphate <-> D-Erythrose 4-phosphate + D-Fructose 6-phosphate  (cytosol)
   Genes: JQ45_RS10570
   KEGG R01827; MetaNetX MNXR104715

4. Sedoheptulose 1,7-bisphosphate D-glyceraldehyde-3-phosphate-lyase (FBA3), EC 4.1.2.13
   Sedoheptulose 1,7-bisphosphate <-> Dihydroxyacetone phosphate + D-Erythrose 4-phosphate  (cytosol)
   Genes: JQ45_RS04915
   MetaNetX MNXR2186

5. Transketolase (TKT2), EC 2.2.1.1
   D-Erythrose 4-phosphate + D-xylulose 5-phosphate(2-) <-> D-Fructose 6-phosphate + Glyceraldehyde 3-phosphate  (cytosol)
   Genes: JQ45_RS10565
   KEGG R01830; MetaNetX MNXR104869

6. Transketolase (TKT1), EC 2.2.1.1
   alpha-D-Ribose 5-phosphate + D-xylulose 5-phosphate(2-) <-> Glyceraldehyde 3-phosphate + Sedoheptulose 7-phosphate  (cytosol)
   Genes: JQ45_RS10565
   MetaNetX MNXR104868

7. ATPSedoheptulose 7-phosphate 1-phosphotransferase (PFK_3), EC 2.7.1.11
   ATP + Sedoheptulose 7-phosphate -> ADP + H+ + Sedoheptulose 1,7-bisphosphate  (cytosol)
   Genes: JQ45_RS05260
   MetaNetX MNXR4174

8. beta-D-Glucose-6-phosphateNADP+ 1-oxoreductase (G6PBDH), EC 1.1.1.49
   beta-D-glucose 6-phosphate + NADP+ <-> 6-phospho-D-glucono-1,5-lactone + H+ + NADPH  (cytosol)
   Genes: JQ45_RS10575
   MetaNetX MNXR2456

9. Glucose 6-Phosphate Dehydrogenase (G6PDH2r), EC 1.1.1.363, 1.1.1.49
   D-Glucose 6-phosphate + NADP+ <-> 6-phospho-D-glucono-1,5-lactone + H+ + NADPH  (cytosol)
   Genes: JQ45_RS10575
   Rhea 15844; KEGG R00835; MetaNetX MNXR99907

10. 6-Phosphogluconolactonase (PGL), EC 3.1.1.31
   6-phospho-D-glucono-1,5-lactone + H2O -> 6-Phospho-D-gluconate + H+  (cytosol)
   Genes: JQ45_RS10585
   Rhea 12559; KEGG R02035; MetaNetX MNXR102539

11. Phosphogluconate Dehydrogenase (GND), EC 1.1.1.351, 1.1.1.44
   6-Phospho-D-gluconate + NADP+ -> CO2 + NADPH + D-ribulose 5-phosphate(2-)  (cytosol)
   Genes: JQ45_RS10205
   Rhea 10119; KEGG R01528; MetaNetX MNXR100389

12. Ribulose 5-Phosphate 3-Epimerase (RPE), EC 5.1.3.1
   D-ribulose 5-phosphate(2-) <-> D-xylulose 5-phosphate(2-)  (cytosol)
   Genes: JQ45_RS10660
   KEGG R01529; MetaNetX MNXR104083

13. Ribose-5-Phosphate Isomerase (RPI), EC 5.3.1.6
   alpha-D-Ribose 5-phosphate <-> D-ribulose 5-phosphate(2-)  (cytosol)
   Genes: JQ45_RS03265
   MetaNetX MNXR104084

14. phosphogluconate dehydrogenase, NAD-dependent (GND2)
   6-Phospho-D-gluconate + NAD+ -> CO2 + NADH + D-ribulose 5-phosphate(2-)  (cytosol)
   Genes: JQ45_RS10205
   MetaNetX MNXR22552

15. gluconokinase (GNK), EC 2.7.1.12
   ATP + D-gluconate -> 6-Phospho-D-gluconate + ADP + H+  (cytosol)
   Genes: JQ45_RS08310
   Rhea 19436; KEGG R01737; MetaNetX MNXR100390

16. Ribokinase (RBK), EC 2.7.1.15
   ATP + D-ribose -> ADP + H+ + alpha-D-Ribose 5-phosphate  (cytosol)
   Genes: JQ45_RS03995
   MetaNetX MNXR103431

17. Phosphoribosylpyrophosphate Synthetase (PRPPS), EC 2.7.6.1
   ATP + alpha-D-Ribose 5-phosphate <-> AMP + H+ + 5-Phospho-alpha-D-ribose 1-diphosphate  (cytosol)
   Genes: JQ45_RS01920
   MetaNetX MNXR103215